ophthalmate biosynthesis

Organism: Zea mays Tzi8
Source: MaizeGDB_E2P2_Tzi8 E2P2 pathway table (computationally predicted pathway/genome database)

Identifier: PWY-8043
Synonyms: ophthalmic acid biosynthesis
Pathway class: Other Biosynthesis
Linked pathways: 2-oxobutanoate -> L-cystathionine + H2O => L-cysteine + 2-oxobutanoate + ammonium
Expected taxonomic range: Eukaryota; Cyanobacteriota
Expected taxonomic range: Eukaryota; Cyanobacteriota
References: PMID 16608839, 13572330, 13522597, 4772629, 5927446, 27827456, 637852, 6721150, 26713511, 29413907, 27426274, 29352090

Summary (from the reference record of this pathway):
Ophthalmate is a tripeptide analog of glutathione in which the L-cysteine group is replaced by (S)-2-aminobutanoate. It was first discovered during the study of peptides present in calf lens, and was named based on its presence in that tissue [PMID 13471529]. The exact structure was reported in 1958 [PMID 13522597]. The similarity in the structures of ophthalmate and glutathione prompted the suggestion that the two share the same biosynthetic pathway. Indeed, incubation of L-glutamate, (S)-2-aminobutanoate, and glycine in the presence of ATP and lens extract resulted in the biosynthesis of ophthalmate. The authors noted that this process consisted of two enzymatic reactions, and that at least one of the enzymes also participated in glutathione biosynthesis [PMID 13572330]. In a different study of the bovine lens, radioactivity from labeled L-glutamate was found in ophthalmate, supporting the proposed pathway [PMID 4772629]. While both glutathione and ophthalmate are produced by the enzymes, production of the former is usually much more significant. A study with rabbit lens found that the rate of glutathione formation under normal conditions was more than 40 fold higher than that of ophthalmate [PMID 5927446]. In addition to L-glutamate, the second input of the pathway is (S)-2-aminobutanoate. This compound has been shown to be produced from 2-oxobutanoate by a number of aminotransferases, such as aspartate aminotransferase 1 [PMID 27827456]. 2-oxobutanoate is produced by many enzymes, but the main source is belived to be EC 4.4.1.1, cystathionine γ-lyase, which is involved in L-cysteine production [PMID 27827456]. Later studies have shown that production of ophthalmate is not limited to the lens. Studies with mouse have shown synthesis taking place in the liver and the kidney [PMID 637852]. Ophthalmate was also detected in liver and brain of higher animals [PMID 6721150]. More recent work has shown that ophthalmate production is not limited to mammals. It was first discovered that both ophthalmate and norophthalmate form and accumulate in the model cyanobacterium Synechocystis sp. PCC 6803 that has been stressed by glucose [PMID 26713511]. It was later announced that both compounds are produced in all plants [PMID 29413907]. Since conjugation with glutathione is one of the main pathways for the detoxification of reactive metabolites in the liver, depletion of glutathione concentration is a sign of oxidative stress. However, glutathione concentration is difficult to measure directly due to its instability. As the first enzyme of the pathway, EC 6.3.2.2, glutamate—cysteine ligase, is inhibited by glutathione, ophthalmate production is expected to be reversibly correlated to glutathione concentration and thus the serum concentration of ophthalmate has been suggested as a sensitive indicator of hepatic glutathione depletion and oxidative stress [PMID 16608839]. Later work suggested that ophthalmate concentration on its own is not a reliable marker since additional information about the L-methionine status of the system is needed in order to relate it uniquely to the intracellular glutathione concentration. However, when ophthalmate concentration is measured simultaneously with 5-oxo-L-proline concentration, a direct inference of the glutathione concentration can be made [PMID 21888969, 23632663]. An Escherichia coli ΔyggS mutant, which accumulates large amounts of 2-oxobutanoate and (S)-2-aminobutanoate, has been found to produce large amounts of ophthalmate [PMID 27426274]. Further modifications, which included overexpressing gshA and gshB, modifying GshA to avoid inhibition by GSH, and eliminating the catabolic enzyme γ-glutamyltranspeptidase, which can catabolize ophthalmate, resulted in a strain that produces 277 μmol ophthalmate per liter in 24 h [PMID 29352090].

Steps:
1. L-glutamate + 2-oxobutanoate <=> (S)-2-aminobutanoate + 2-oxoglutarate (EC 2.6.1.-; RXN-20408)
   no enzyme is linked to this step in the database
2. L-glutamate + (S)-2-aminobutanoate + ATP => γ-L-glutamyl-(S)-2-aminobutanoate + ADP + phosphate + H+ (EC 6.3.2.2; RXN-20400)
   enzyme: glutamate--cysteine ligase, encoded by Zm00042ab245860, Zm00042ab276960, Zm00042ab371790
3. glycine + γ-L-glutamyl-(S)-2-aminobutanoate + ATP => ophthalmate + ADP + phosphate + H+ (EC 6.3.2.3; RXN-20401)
   enzyme: glutathione synthase, encoded by Zm00042ab118390, Zm00042ab142140

Genes (5): Zm00042ab245860, Zm00042ab276960, Zm00042ab371790, Zm00042ab118390, Zm00042ab142140
